Organism: Panicum hallii
Source: MapMan bin assignment (PLAZA 5.0)

Genes assigned to this bin (1):
- Pahal.9G200900

MapMan bin: Phytohormone action > abscisic acid > biosynthesis > neoxanthin biosynthesis cofactor (NXD1)
Identifier: 11.1.1.3
Parent bin: Phytohormone action > abscisic acid > biosynthesis
